Vitamin B6 metabolism - Aquitalea magnusonii
KEGG pathway amah00750
Organism: Aquitalea magnusonii (Prokaryotes > Bacteria > Betaproteobacteria > Aquitalea)
Genes are placed on KEGG's reference pathway by orthology. The organism may not use every step.
Class: Metabolism > Metabolism of cofactors and vitamins

## Pyridoxal phosphate biosynthesis, erythrose-4P => pyridoxal-P (module M00124, partly present)
Step 1: D-Erythrose 4-phosphate <=> 4-Phospho-D-erythronate. Reaction R01825. No gene is listed for this step.
Step 2: 4-Phospho-D-erythronate <=> 2-Oxo-3-hydroxy-4-phosphobutanoate. Reaction R04210. No gene is listed for this step.
Step 3: 2-Oxo-3-hydroxy-4-phosphobutanoate <=> O-Phospho-4-hydroxy-L-threonine. O-Phospho-4-hydroxy-L-threonine + 2-Oxoglutarate <=> 2-Oxo-3-hydroxy-4-phosphobutanoate + L-Glutamate (R05085, EC 2.6.1.52). Catalysed by phosphoserine aminotransferase: DLM_1820.
Step 4: O-Phospho-4-hydroxy-L-threonine => 2-Amino-3-oxo-4-phosphonooxybutyrate. O-Phospho-4-hydroxy-L-threonine + NAD+ <=> 2-Amino-3-oxo-4-phosphonooxybutyrate + NADH + H+ (R05681, EC 1.1.1.262). Catalysed by 4-hydroxythreonine-4-phosphate dehydrogenase: DLM_4346.
Step 5: 2-Amino-3-oxo-4-phosphonooxybutyrate => 3-Amino-2-oxopropyl phosphate. 2-Amino-3-oxo-4-phosphonooxybutyrate <=> 3-Amino-2-oxopropyl phosphate + CO2 (R07406, EC 1.1.1.262). Catalysed by 4-hydroxythreonine-4-phosphate dehydrogenase: DLM_4346.
Step 6: 3-Amino-2-oxopropyl phosphate => Pyridoxine phosphate. 3-Amino-2-oxopropyl phosphate + 1-Deoxy-D-xylulose 5-phosphate <=> Pyridoxine phosphate + Orthophosphate + 2 H2O (R05838, EC 2.6.99.2). Catalysed by pyridoxine 5-phosphate synthase: DLM_1449.
Step 7: Pyridoxine phosphate => Pyridoxal phosphate. Pyridoxine phosphate + Oxygen <=> Hydrogen peroxide + Pyridoxal phosphate (R00278, EC 1.4.3.5). Catalysed by pyridoxamine 5'-phosphate oxidase: DLM_4055.

## Further reactions
- O-Phospho-4-hydroxy-L-threonine => 4-Hydroxy-L-threonine. O-Phospho-4-hydroxy-L-threonine + H2O <=> 4-Hydroxy-L-threonine + Orthophosphate (R05086, EC 4.2.3.1). Catalysed by threonine synthase: DLM_0186.
- Pyridoxine <=> Pyridoxal. Pyridoxine + Oxygen <=> Pyridoxal + Hydrogen peroxide (R01711, EC 1.4.3.5). Catalysed by pyridoxamine 5'-phosphate oxidase: DLM_4055.
- Pyridoxamine phosphate => Pyridoxal phosphate. Pyridoxamine phosphate + H2O + Oxygen <=> Pyridoxal phosphate + Ammonia + Hydrogen peroxide (R00277, EC 1.4.3.5). Catalysed by pyridoxamine 5'-phosphate oxidase: DLM_4055.
- Pyridoxamine <=> Pyridoxal. Pyridoxamine + H2O + Oxygen <=> Pyridoxal + Ammonia + Hydrogen peroxide (R01710, EC 1.4.3.5). Catalysed by pyridoxamine 5'-phosphate oxidase: DLM_4055.
